Solute transport > channels > mechanosensitive ion channel (Piezo)
Saccharum spontaneum, MapMan bin assignment (PLAZA 5.0)

Identifier: 24.3.17
Parent bin: Solute transport > channels

Genes assigned to this bin (1):
- Sspon.03G0033810-1B
